IMP biosynthesis via de novo pathway in Amycolatopsis decaplanina DSM 44594

Class: Purine metabolism. Proteins placed by automatic annotation (unreviewed entries).

Sub-pathway: IMP from 5-formamido-1-(5-phospho-D-ribosyl)imidazole-4-carboxamide
Step 1 of 1: IMP cyclohydrolase (EC 3.5.4.10); phosphoribosylaminoimidazolecarboxamide formyltransferase (EC 2.1.2.3). Genes: purH (H074_16407, M2ZJW2)
  IMP + H2O = 5-formamido-1-(5-phospho-D-ribosyl)imidazole-4-carboxamide [RHEA:18445]
  (6R)-10-formyltetrahydrofolate + 5-amino-1-(5-phospho-beta-D-ribosyl)imidazole-4-carboxamide = 5-formamido-1-(5-phospho-D-ribosyl)imidazole-4-carboxamide + (6S)-5,6,7,8-tetrahydrofolate [RHEA:22192]

Sub-pathway: N(1)-(5-phospho-D-ribosyl)glycinamide from 5-phospho-alpha-D-ribose 1-diphosphate
Step 1 of 2: amidophosphoribosyltransferase (EC 2.4.2.14). Genes: purF (H074_23564, M2Y5K3)
  5-phospho-beta-D-ribosylamine + L-glutamate + diphosphate = 5-phospho-alpha-D-ribose 1-diphosphate + L-glutamine + H2O [RHEA:14905]
Step 2 of 2: phosphoribosylamine--glycine ligase (EC 6.3.4.13). Genes: purD (H074_23329, M2Z7J5)
  5-phospho-beta-D-ribosylamine + glycine + ATP = N(1)-(5-phospho-beta-D-ribosyl)glycinamide + ADP + phosphate + H(+) [RHEA:17453]

Sub-pathway: N(2)-formyl-N(1)-(5-phospho-D-ribosyl)glycinamide from N(1)-(5-phospho-D-ribosyl)glycinamide (10-formyl THF route)
Step 1 of 1: phosphoribosylglycinamide formyltransferase 1 (EC 2.1.2.2). Genes: purN (H074_16402, M2ZI98)
  N(1)-(5-phospho-beta-D-ribosyl)glycinamide + (6R)-10-formyltetrahydrofolate = N(2)-formyl-N(1)-(5-phospho-beta-D-ribosyl)glycinamide + (6S)-5,6,7,8-tetrahydrofolate + H(+) [RHEA:15053]

Sub-pathway: 5-amino-1-(5-phospho-D-ribosyl)imidazole from N(2)-formyl-N(1)-(5-phospho-D-ribosyl)glycinamide
Step 1 of 2: phosphoribosylformylglycinamidine synthase (EC 6.3.5.3). Genes: purL (H074_23504, M2Z7M8), purS (H074_23484, M2Z881)
  N(2)-formyl-N(1)-(5-phospho-beta-D-ribosyl)glycinamide + L-glutamine + ATP + H2O = 2-formamido-N(1)-(5-O-phospho-beta-D-ribosyl)acetamidine + L-glutamate + ADP + phosphate + H(+) [RHEA:17129]
Step 1 of 2: phosphoribosylformylglycinamidine synthase (EC 6.3.5.3); glutaminase (EC 3.5.1.2). Genes: purQ (H074_23489, M2Y5J0)
  N(2)-formyl-N(1)-(5-phospho-beta-D-ribosyl)glycinamide + L-glutamine + ATP + H2O = 2-formamido-N(1)-(5-O-phospho-beta-D-ribosyl)acetamidine + L-glutamate + ADP + phosphate + H(+) [RHEA:17129]
  L-glutamine + H2O = L-glutamate + NH4(+) [RHEA:15889]
Step 2 of 2: phosphoribosylformylglycinamidine cyclo-ligase (EC 6.3.3.1). Genes: purM (H074_23569, M2X758)
  2-formamido-N(1)-(5-O-phospho-beta-D-ribosyl)acetamidine + ATP = 5-amino-1-(5-phospho-beta-D-ribosyl)imidazole + ADP + phosphate + H(+) [RHEA:23032]

Sub-pathway: 5-amino-1-(5-phospho-D-ribosyl)imidazole-4-carboxylate from 5-amino-1-(5-phospho-D-ribosyl)imidazole (N5-CAIR route)
Step 1 of 2: 5-(carboxyamino)imidazole ribonucleotide synthase (EC 6.3.4.18). Genes: purK (H074_20222, M2Z9F9)
  5-amino-1-(5-phospho-beta-D-ribosyl)imidazole + hydrogencarbonate + ATP = 5-carboxyamino-1-(5-phospho-D-ribosyl)imidazole + ADP + phosphate + 2 H(+) [RHEA:19317]
Step 2 of 2: 5-(carboxyamino)imidazole ribonucleotide mutase (EC 5.4.99.18). Genes: purE (H074_20217, M2YRS3)
  5-carboxyamino-1-(5-phospho-D-ribosyl)imidazole + H(+) = 5-amino-1-(5-phospho-D-ribosyl)imidazole-4-carboxylate [RHEA:13193]

Sub-pathway: 5-amino-1-(5-phospho-D-ribosyl)imidazole-4-carboxamide from 5-amino-1-(5-phospho-D-ribosyl)imidazole-4-carboxylate
Step 1 of 2: phosphoribosylaminoimidazolesuccinocarboxamide synthase (EC 6.3.2.6). Genes: purC (H074_23444, M2X730), purC (H074_09730, M2XK67)
  5-amino-1-(5-phospho-D-ribosyl)imidazole-4-carboxylate + L-aspartate + ATP = (2S)-2-[5-amino-1-(5-phospho-beta-D-ribosyl)imidazole-4-carboxamido]succinate + ADP + phosphate + 2 H(+) [RHEA:22628]
Step 2 of 2: adenylosuccinate lyase (EC 4.3.2.2). Genes: H074_23404 (M2Z7L0)
  N(6)-(1,2-dicarboxyethyl)-AMP = fumarate + AMP [RHEA:16853]
  (2S)-2-[5-amino-1-(5-phospho-beta-D-ribosyl)imidazole-4-carboxamido]succinate = 5-amino-1-(5-phospho-beta-D-ribosyl)imidazole-4-carboxamide + fumarate [RHEA:23920]

Sub-pathway: formate from 10-formyl-5,6,7,8-tetrahydrofolate
Step 1 of 1: formyltetrahydrofolate deformylase (EC 3.5.1.10). Genes: purU (H074_14747, M2ZIV9)
  (6R)-10-formyltetrahydrofolate + H2O = (6S)-5,6,7,8-tetrahydrofolate + formate + H(+) [RHEA:19833]
